RNA processing > RNA homeostasis > mRNA deadenylation-dependent decay > mRNA deadenylation > CCR4-NOT complex > E3 ubiquitin ligase component NOT4
Manihot esculenta, MapMan bin assignment (MapMan store resource 540)

Identifier: 16.4.3.1.2.6
Parent bin: RNA processing > RNA homeostasis > mRNA deadenylation-dependent decay > mRNA deadenylation > CCR4-NOT complex

Genes assigned to this bin (3):
- LOC110612741 (uncharacterized LOC110612741)
- LOC110622649 (uncharacterized LOC110622649)
- LOC110625930 (general negative regulator of transcription subunit 4)
